# Gng13
Organism: Mus musculus (translated from human by orthology)
Identifier: Q9JMF3
Protein name: Guanine nucleotide-binding protein G(I)/G(S)/G(O) subunit gamma-13

Regulation collected from pathway and interaction resources:
- Binding partners, no direction known: Gnb1 [HINT, HPRD; PMID 10570481, 12782285, 16301321]; Gnb4 [HINT, HPRD; PMID 10570481, 12454992, 12782285]; Gnb5 [HINT, HPRD, Lit-BM-17; PMID 11675383, 12606627]